# Cytoskeleton organisation > microtubular network > microtubule Tubulin heterodimer formation > Augmin gamma-Tubulin Ring Complex recruiting complex > component AUG3

Organism: Triticum aestivum
Source: MapMan bin assignment (PLAZA 5.0)

Genes assigned to this bin (5):
- LOC123150098 (AUGMIN subunit 3)
- LOC123159545 (AUGMIN subunit 3)
- LOC123044877 (AUGMIN subunit 3)
- LOC123052785 (AUGMIN subunit 3)
- LOC123165788 (AUGMIN subunit 3)

Identifier: 20.1.2.2.3
Parent bin: Cytoskeleton organisation > microtubular network > microtubule Tubulin heterodimer formation > Augmin gamma-Tubulin Ring Complex recruiting complex
